Fructose and mannose metabolism in Flavobacteria bacterium BBFL7
Subsystem of Flavobacteria_sp._BBFL7_SEED_model (yw595/SEED), a genome-scale metabolic model of Flavobacteria bacterium BBFL7. It holds 4 reactions and 5 genes.
The model file names no subsystems; reactions are grouped by the subsystem or pathway that their identifiers have in BiGG, VMH, KEGG or MetaCyc, so a group may be only a fragment of its pathway.

- D-fructose-1-phosphate <=> Glycerone-phosphate + D-Glyceraldehyde in the cytosol. D-Fructose 1-phosphate D-glyceraldehyde-3-phosphate-lyase (EC 4.1.2.13), encoded by peg.1917.
- NADP + GDP-L-fucose <=> NADPH + H+ + GDP-4-dehydro-D-rhamnose in the cytosol. GDP-L-fucose:NADP+ 4-oxidoreductase (3,5-epimerizing) (EC 1.1.1.271), encoded by peg.2381.
- D-mannose-6-phosphate <=> D-Mannose1-phosphate in the cytosol. D-Mannose 6-phosphate 1,6-phosphomutase (EC 5.4.2.8), encoded by (peg.344) or (peg.1014).
- GDP + D-Mannose1-phosphate <=> Phosphate + H+ + GDP-mannose in the cytosol. GDP:D-mannose-1-phosphate guanylyltransferase (EC 2.7.7.22), encoded by peg.1282.